A KEGG organism pathway
Organism: Aminobacterium sp. MB27-C1 (Prokaryotes > Bacteria > Synergistota > Aminobacterium)
Projected from a reference pathway through KEGG orthologs, so not all of it need apply to this organism.

Reactions
UDP-N-acetyl-alpha-D-glucosamine => UDP-N-acetyl-3-(1-carboxyvinyl)-D-glucosamine. Phosphoenolpyruvate + UDP-N-acetyl-alpha-D-glucosamine <=> UDP-N-acetyl-3-(1-carboxyvinyl)-D-glucosamine + Orthophosphate (R00660, EC 2.5.1.7). Catalysed by UDP-N-acetylglucosamine 1-carboxyvinyltransferase: murA (RBH88_05670).
UDP-N-acetyl-3-(1-carboxyvinyl)-D-glucosamine => UDP-N-acetylmuramate. UDP-N-acetylmuramate + NAD+ <=> UDP-N-acetyl-3-(1-carboxyvinyl)-D-glucosamine + NADH + H+ (R03191, EC 1.3.1.98). Catalysed by UDP-N-acetylmuramate dehydrogenase: murB (RBH88_05975).
UDP-N-acetylmuramate => UDP-N-acetylmuramoyl-L-alanine. ATP + UDP-N-acetylmuramate + L-Alanine <=> ADP + Orthophosphate + UDP-N-acetylmuramoyl-L-alanine (R03193, EC 6.3.2.8). Catalysed by UDP-N-acetylmuramate--alanine ligase: murC (RBH88_05980).
UDP-N-acetylmuramoyl-L-alanine => UDP-N-acetylmuramoyl-L-alanyl-D-glutamate. ATP + UDP-N-acetylmuramoyl-L-alanine + D-Glutamate <=> ADP + Orthophosphate + UDP-N-acetylmuramoyl-L-alanyl-D-glutamate (R02783, EC 6.3.2.9). Catalysed by UDP-N-acetylmuramoylalanine--D-glutamate ligase: murD (RBH88_05995).
UDP-N-acetylmuramoyl-L-alanyl-gamma-D-glutamyl-L-lysine + D-Alanyl-D-alanine => UDPMurNAc(oyl-L-Ala-D-gamma-Glu-L-Lys-D-Ala-D-Ala). ATP + UDP-N-acetylmuramoyl-L-alanyl-gamma-D-glutamyl-L-lysine + D-Alanyl-D-alanine <=> ADP + Orthophosphate + UDPMurNAc(oyl-L-Ala-D-gamma-Glu-L-Lys-D-Ala-D-Ala) (R04573, EC 6.3.2.10). Catalysed by UDP-N-acetylmuramoyl-tripeptide--D-alanyl-D-alanine ligase: murF (RBH88_06005).
UDPMurNAc(oyl-L-Ala-D-gamma-Glu-L-Lys-D-Ala-D-Ala) + di-trans,poly-cis-Undecaprenyl phosphate => MurAc(oyl-L-Ala-D-gamma-Glu-L-Lys-D-Ala-D-Ala)-diphospho-undecaprenol. UDPMurNAc(oyl-L-Ala-D-gamma-Glu-L-Lys-D-Ala-D-Ala) + di-trans,poly-cis-Undecaprenyl phosphate <=> UMP + MurAc(oyl-L-Ala-D-gamma-Glu-L-Lys-D-Ala-D-Ala)-diphospho-undecaprenol (R05629, EC 2.7.8.13). Catalysed by phospho-N-acetylmuramoyl-pentapeptide-transferase: mraY (RBH88_06000).
MurAc(oyl-L-Ala-D-gamma-Glu-L-Lys-D-Ala-D-Ala)-diphospho-undecaprenol => Undecaprenyl-diphospho-N-acetylmuramoyl-(N-acetylglucosamine)-L-alanyl-gamma-D-glutamyl-L-lysyl-D-alanyl-D-alanine. MurAc(oyl-L-Ala-D-gamma-Glu-L-Lys-D-Ala-D-Ala)-diphospho-undecaprenol + UDP-N-acetyl-alpha-D-glucosamine <=> Undecaprenyl-diphospho-N-acetylmuramoyl-(N-acetylglucosamine)-L-alanyl-gamma-D-glutamyl-L-lysyl-D-alanyl-D-alanine + UDP (R05662, EC 2.4.1.227). Catalysed by UDP-N-acetylglucosamine--N-acetylmuramyl-(pentapeptide) pyrophosphoryl-undecaprenol N-acetylglucosamine transferase: RBH88_05985.
UDP-N-acetylmuramoyl-L-alanyl-D-glutamate => UDP-N-acetylmuramoyl-L-alanyl-gamma-D-glutamyl-meso-2,6-diaminopimelate. ATP + UDP-N-acetylmuramoyl-L-alanyl-D-glutamate + meso-2,6-Diaminoheptanedioate <=> ADP + Orthophosphate + UDP-N-acetylmuramoyl-L-alanyl-gamma-D-glutamyl-meso-2,6-diaminopimelate (R02788, EC 6.3.2.13). Catalysed by UDP-N-acetylmuramoyl-L-alanyl-D-glutamate--2,6-diaminopimelate ligase: RBH88_06010.
UDP-N-acetylmuramoyl-L-alanyl-gamma-D-glutamyl-meso-2,6-diaminopimelate + D-Alanyl-D-alanine => UDP-N-acetylmuramoyl-L-alanyl-D-glutamyl-6-carboxy-L-lysyl-D-alanyl-D-alanine. ATP + UDP-N-acetylmuramoyl-L-alanyl-gamma-D-glutamyl-meso-2,6-diaminopimelate + D-Alanyl-D-alanine <=> ADP + Orthophosphate + UDP-N-acetylmuramoyl-L-alanyl-D-glutamyl-6-carboxy-L-lysyl-D-alanyl-D-alanine (R04617, EC 6.3.2.10). Catalysed by UDP-N-acetylmuramoyl-tripeptide--D-alanyl-D-alanine ligase: murF.
UDP-N-acetylmuramoyl-L-alanyl-D-glutamyl-6-carboxy-L-lysyl-D-alanyl-D-alanine + di-trans,poly-cis-Undecaprenyl phosphate => Undecaprenyl-diphospho-N-acetylmuramoyl-L-alanyl-D-glutamyl-meso-2,6-diaminopimeloyl-D-alanyl-D-alanine. UDP-N-acetylmuramoyl-L-alanyl-D-glutamyl-6-carboxy-L-lysyl-D-alanyl-D-alanine + di-trans,poly-cis-Undecaprenyl phosphate <=> UMP + Undecaprenyl-diphospho-N-acetylmuramoyl-L-alanyl-D-glutamyl-meso-2,6-diaminopimeloyl-D-alanyl-D-alanine (R05630, EC 2.7.8.13). Catalysed by phospho-N-acetylmuramoyl-pentapeptide-transferase: mraY.
Undecaprenyl-diphospho-N-acetylmuramoyl-L-alanyl-D-glutamyl-meso-2,6-diaminopimeloyl-D-alanyl-D-alanine => Undecaprenyl-diphospho-N-acetylmuramoyl-(N-acetylglucosamine)-L-alanyl-D-glutamyl-meso-2,6-diaminopimeloyl-D-alanyl-D-alanine. Undecaprenyl-diphospho-N-acetylmuramoyl-L-alanyl-D-glutamyl-meso-2,6-diaminopimeloyl-D-alanyl-D-alanine + UDP-N-acetyl-alpha-D-glucosamine <=> Undecaprenyl-diphospho-N-acetylmuramoyl-(N-acetylglucosamine)-L-alanyl-D-glutamyl-meso-2,6-diaminopimeloyl-D-alanyl-D-alanine + UDP (R05032, EC 2.4.1.227). Catalysed by UDP-N-acetylglucosamine--N-acetylmuramyl-(pentapeptide) pyrophosphoryl-undecaprenol N-acetylglucosamine transferase: RBH88_05985.
UDP-N-acetyl-3-(1-carboxyvinyl)-D-glucosamine => UDP-N-acetylmuramate. UDP-N-acetylmuramate + NADP+ <=> UDP-N-acetyl-3-(1-carboxyvinyl)-D-glucosamine + NADPH + H+ (R03192, EC 1.3.1.98). Catalysed by UDP-N-acetylmuramate dehydrogenase: murB.
D-Alanine <=> D-Alanyl-D-alanine. ATP + 2 D-Alanine <=> ADP + Orthophosphate + D-Alanyl-D-alanine (R01150, EC 6.3.2.4). Catalysed by D-alanine-D-alanine ligase: RBH88_02495, RBH88_09920, RBH88_09925.
trans,trans-Farnesyl diphosphate => di-trans,poly-cis-Undecaprenyl diphosphate. trans,trans-Farnesyl diphosphate + 8 Isopentenyl diphosphate <=> di-trans,poly-cis-Undecaprenyl diphosphate + 8 Diphosphate (R06447, EC 2.5.1.31). Catalysed by undecaprenyl diphosphate synthase: RBH88_05690.
di-trans,poly-cis-Undecaprenyl diphosphate => di-trans,poly-cis-Undecaprenyl phosphate. di-trans,poly-cis-Undecaprenyl diphosphate + H2O <=> di-trans,poly-cis-Undecaprenyl phosphate + Orthophosphate (R05627, EC 3.6.1.27). Catalysed by undecaprenyl-diphosphatase: RBH88_02510.

Other genes on the map
pbpC (RBH88_09995): penicillin-binding protein 1C [K05367; EC 2.4.99.28]
mrdA (RBH88_07270): penicillin-binding protein 2 [K05515; EC 3.4.16.4]
RBH88_06015: penicillin-binding protein 2 [K03587; EC 3.4.16.4]

Name of this pathway: Peptidoglycan biosynthesis - Aminobacterium sp. MB27-C1
KEGG pathway amiz00550
Class: Metabolism > Glycan biosynthesis and metabolism
